EMBL GEMs Kitasatospora aureofaciens DM 1: Transport, Outer Membrane Porin
Organism: Kitasatospora aureofaciens DM 1
57 reactions and 1 gene.
The model file names no subsystems; reactions are grouped by the subsystem or pathway that their identifiers have in BiGG, VMH, KEGG or MetaCyc, so a group may be only a fragment of its pathway.

reaction | equation | compartment | EC | gene rule | PMID
23cAMP transport via diffusion (extracellular to periplasm) | 2',3'-Cyclic AMP [extracellular space] ⇌ 2',3'-Cyclic AMP [periplasm] | several | - | - | -
23cCMP transport via diffusion (extracellular to periplasm) | 2',3'-Cyclic CMP [extracellular space] ⇌ 2',3'-Cyclic CMP [periplasm] | several | - | - | -
23cGMP transport via diffusion (extracellular to periplasm) | 2',3'-Cyclic GMP [extracellular space] ⇌ 2',3'-Cyclic GMP [periplasm] | several | - | - | -
23cUMP transport via diffusion (extracellular to periplasm) | 2',3'-Cyclic UMP [extracellular space] ⇌ 2',3'-Cyclic UMP [periplasm] | several | - | - | -
3 hydroxyphenylacetic acid transport via diffusion extracellular to periplasm | 3 Hydroxyphenylacetic acid [extracellular space] ⇌ 3 Hydroxyphenylacetic acid [periplasm] | several | - | IE236_RS29595 [WP_030558058_1] | -
Adenine transport via diffusion (extracellular to periplasm) | Adenine [extracellular space] ⇌ Adenine [periplasm] | several | - | - | -
Alpha-ketoglutarate transport via diffusion (extracellular to periplasm) | 2-Oxoglutarate [extracellular space] ⇌ 2-Oxoglutarate [periplasm] | several | - | - | -
L-alanine transport via diffusion (extracellular to periplasm) | L-Alanine [extracellular space] ⇌ L-Alanine [periplasm] | several | - | - | -
AMP transport via diffusion (extracellular to periplasm) | AMP [extracellular space] ⇌ AMP [periplasm] | several | - | - | -
GlcNAc-anhMurNAc transport via diffusion (extracellular to periplasm) | N-Acetyl-D-glucosamine(anhydrous)N-Acetylmuramic acid [extracellular space] ⇌ N-Acetyl-D-glucosamine(anhydrous)N-Acetylmuramic acid [periplasm] | several | - | - | -
L-arabinose transport via diffusion (extracellular to periplasm) | L-Arabinose [extracellular space] ⇌ L-Arabinose [periplasm] | several | - | - | -
L-arginine transport via diffusion (extracellular to periplasm) | L-Arginine [extracellular space] ⇌ L-Arginine [periplasm] | several | - | - | -
Beta-alanine transport via diffusion (extracellular to periplasm) | Beta-Alanine [extracellular space] ⇌ Beta-Alanine [periplasm] | several | - | - | -
Butanesulfonate transport via diffusion (extracellular to periplasm) | Butanesulfonate [extracellular space] ⇌ Butanesulfonate [periplasm] | several | - | - | -
Calcium (Ca+2) transport via diffusion (extracellular to periplasm) | Calcium [extracellular space] ⇌ Calcium [periplasm] | several | 3.6.3.8 | - | -
Chitobiose transport via diffusion (extracellular to periplasm) | N,N'-diacetylchitobiose [extracellular space] ⇌ N,N'-diacetylchitobiose [periplasm] | several | - | - | -
Cellobiose transport transport via diffusion extracellular to periplasm | Cellobiose [extracellular space] ⇌ Cellobiose [periplasm] | several | - | IE236_RS29595 [WP_030558058_1] | -
Cellobiose transport via permease | Cellobiose [periplasm] → Cellobiose [cytosol] | several | - | - | -
CMP transport via diffusion (extracellular to periplasm) | CMP [extracellular space] ⇌ CMP [periplasm] | several | - | - | -
Cytidine transport via diffusion (extracellular to periplasm) | Cytidine [extracellular space] ⇌ Cytidine [periplasm] | several | - | - | -
DAMP transport via diffusion (extracellular to periplasm) | DAMP [extracellular space] ⇌ DAMP [periplasm] | several | - | - | -
D-arabinose transport via diffusion (extracellular to periplasm) | D Arabinose [extracellular space] ⇌ D Arabinose [periplasm] | several | - | IE236_RS29595 [WP_030558058_1] | -
Decanoate transport via diffusion (extracellular to periplasm) | Decanoate (n-C10:0) [extracellular space] ⇌ Decanoate (n-C10:0) [periplasm] | several | - | - | -
DCMP transport via diffusion (extracellular to periplasm) | DCMP [extracellular space] ⇌ DCMP [periplasm] | several | - | - | -
DGMP transport via diffusion (extracellular to periplasm) | DGMP [extracellular space] ⇌ DGMP [periplasm] | several | - | - | -
Deoxyguanosine transport via diffusion (extracellular to periplasm) | Deoxyguanosine [extracellular space] ⇌ Deoxyguanosine [periplasm] | several | - | - | -
D-serine transport via diffusion (extracellular to periplasm) | D-Serine [extracellular space] ⇌ D-Serine [periplasm] | several | - | - | -
DTMP transport via diffusion (extracellular to periplasm) | DTMP [extracellular space] ⇌ DTMP [periplasm] | several | - | - | -
Ethanesulfonate transport via diffusion (extracellular to periplasm) | Ethanesulfonate [extracellular space] ⇌ Ethanesulfonate [periplasm] | several | - | - | -
Iron (II) transport via diffusion (extracellular to periplasm) | Fe2+ [extracellular space] ⇌ Fe2+ [periplasm] | several | - | - | -
D-fructose transport via diffusion (extracellular to periplasm) | D-Fructose [extracellular space] ⇌ D-Fructose [periplasm] | several | - | - | -
Glycero-3-phosphoethanolamine transport via diffusion (extracellular to periplasm) | Sn-Glycero-3-phosphoethanolamine [extracellular space] ⇌ Sn-Glycero-3-phosphoethanolamine [periplasm] | several | - | - | -
Glycine transport via diffusion (extracellular to periplasm) | Glycine [extracellular space] ⇌ Glycine [periplasm] | several | - | - | -
GMP transport via diffusion (extracellular to periplasm) | GMP [extracellular space] ⇌ GMP [periplasm] | several | - | - | -
H2O transport via diffusion (extracellular to periplasm) | H2O [extracellular space] ⇌ H2O [periplasm] | several | - | none (spontaneous) | -
3-hydroxycinnamic acid transport via diffusion (extracellular to periplasm) | 3-hydroxycinnamic acid [extracellular space] ⇌ 3-hydroxycinnamic acid [periplasm] | several | - | - | -
L-histidine transport via diffusion (extracellular to periplasm) | L-Histidine [extracellular space] ⇌ L-Histidine [periplasm] | several | - | - | -
IMP transport via diffusion (extracellular to periplasm) | IMP [extracellular space] ⇌ IMP [periplasm] | several | - | - | -
Isethionate transport via diffusion (extracellular to periplasm) | Isethionic acid [extracellular space] ⇌ Isethionic acid [periplasm] | several | - | - | -
L-leucine transport via diffusion (extracellular to periplasm) | L-Leucine [extracellular space] ⇌ L-Leucine [periplasm] | several | - | - | -
Melibiose transport via diffusion (extracellular to periplasm) | Melibiose [extracellular space] ⇌ Melibiose [periplasm] | several | - | - | -
Magnesium (Mg+2) transport via diffusion (extracellular to periplasm) | Magnesium [extracellular space] ⇌ Magnesium [periplasm] | several | - | - | -
Methanesulfonate transport via diffusion (extracellular to periplasm) | Methanesulfonate [extracellular space] ⇌ Methanesulfonate [periplasm] | several | - | - | -
Ammonia transport via diffusion (extracellular to periplasm) | Ammonium [extracellular space] ⇌ Ammonium [periplasm] | several | - | none (spontaneous) | -
Nickel transport via diffusion (extracellular to periplasm) | Nickel [extracellular space] ⇌ Nickel [periplasm] | several | - | - | -
Octanoate transport via diffusion (extracellular to periplasm) | Octanoate (n-C8:0) [extracellular space] ⇌ Octanoate (n-C8:0) [periplasm] | several | - | - | -
3-phenylpropionate transport via diffusion (extracellular to periplasm) | Phenylpropanoate [extracellular space] ⇌ Phenylpropanoate [periplasm] | several | - | - | -
L-Prolinylglycine transport via diffusion (extracellular to periplasm) | L-Prolinylglycine [extracellular space] ⇌ L-Prolinylglycine [periplasm] | several | - | - | -
Ribose transport via diffusion (extracellular to periplasm) | D-Ribose [extracellular space] ⇌ D-Ribose [periplasm] | several | - | - | -
Salicin transport transport via diffusion extracellular to periplasm | Salicin [extracellular space] ⇌ Salicin [periplasm] | several | - | IE236_RS29595 [WP_030558058_1] | -
Shikimate transport via diffusion (extracellular to periplasm) | Shikimate [extracellular space] ⇌ Shikimate [periplasm] | several | - | - | -
Sulfoaceate transport via diffusion (extracellular to periplasm) | Sulfoacetate [extracellular space] ⇌ Sulfoacetate [periplasm] | several | - | - | -
D-tartrate transport via diffusion (extracellular to periplasm) | D-tartrate [extracellular space] ⇌ D-tartrate [periplasm] | several | - | - | -
Taurine transport via diffusion (extracellular to periplasm) | Taurine [extracellular space] ⇌ Taurine [periplasm] | several | - | - | -
UMP transport via diffusion (extracellular to periplasm) | UMP [extracellular space] ⇌ UMP [periplasm] | several | - | - | -
XMP transport via diffusion (extracellular to periplasm) | Xanthosine 5'-phosphate [extracellular space] ⇌ Xanthosine 5'-phosphate [periplasm] | several | - | - | -
Xanthosine transport via diffusion (extracellular to periplasm) | Xanthosine [extracellular space] ⇌ Xanthosine [periplasm] | several | - | - | -